Carbohydrate-Binding Module family CBM11

CAZy family.
Activities in Family: Modules of approx. 180-200 residues. The CBM11 of Clotridium thermocellum Cel26A-Cel5E has been shown to bind both β-1,4-glucan and β-1,3-1,4-mixed linked glucans.
Note: Previously known as cellulose-binding domain family XI (CBD XI).